A KEGG organism pathway
Organism: Caballeronia cordobensis (Prokaryotes > Bacteria > Betaproteobacteria > Caballeronia)
Genes are placed on KEGG's reference pathway by orthology. The organism may not use every step.

## Reactions
- Phosphoenolpyruvate <=> 3-Phosphonopyruvate (R00661, EC 5.4.2.9). Catalysed by phosphoenolpyruvate phosphomutase: BRPE67_ACDS06750.
- 3-Phosphonopyruvate => Phosphonoacetaldehyde. 3-Phosphonopyruvate <=> Phosphonoacetaldehyde + CO2 (R04053, EC 4.1.1.82). Catalysed by phosphonopyruvate decarboxylase: BRPE67_ACDS06760.
- Phosphonoacetate => Acetate. Phosphonoacetate + H2O <=> Acetate + Orthophosphate (R00318, EC 3.11.1.2). Catalysed by phosphonoacetate hydrolase: BRPE67_DCDS07040.
- Methylphosphonate => alpha-D-Ribose 1-methylphosphonate 5-triphosphate. ATP + Methylphosphonate <=> alpha-D-Ribose 1-methylphosphonate 5-triphosphate + Adenine (R10185, EC 2.7.8.37). Catalysed by alpha-D-ribose 1-methylphosphonate 5-triphosphate synthase subunit PhnL: phnL (BRPE67_BCDS01900); alpha-D-ribose 1-methylphosphonate 5-triphosphate synthase subunit PhnI: BRPE67_BCDS01870; alpha-D-ribose 1-methylphosphonate 5-triphosphate synthase subunit PhnH: phnH (BRPE67_BCDS01860); alpha-D-ribose 1-methylphosphonate 5-triphosphate synthase subunit PhnG: phnG (BRPE67_BCDS01850).
- alpha-D-Ribose 1-methylphosphonate 5-triphosphate => alpha-D-Ribose 1-methylphosphonate 5-phosphate. alpha-D-Ribose 1-methylphosphonate 5-triphosphate + H2O <=> alpha-D-Ribose 1-methylphosphonate 5-phosphate + Diphosphate (R10186, EC 3.6.1.63). Catalysed by alpha-D-ribose 1-methylphosphonate 5-triphosphate diphosphatase: phnM (BRPE67_BCDS01910).
- alpha-D-Ribose 1-methylphosphonate 5-phosphate => Methane + alpha-D-Ribose 1,2-cyclic phosphate 5-phosphate. alpha-D-Ribose 1-methylphosphonate 5-phosphate + S-Adenosyl-L-methionine + Reduced acceptor <=> alpha-D-Ribose 1,2-cyclic phosphate 5-phosphate + Methane + L-Methionine + 5'-Deoxyadenosine + Acceptor (R10204, EC 4.7.1.1). Catalysed by alpha-D-ribose 1-methylphosphonate 5-phosphate C-P lyase: phnJ (BRPE67_BCDS01880).
- 2-Aminoethylphosphonate => Phosphonoacetaldehyde. 2-Aminoethylphosphonate + Pyruvate <=> Phosphonoacetaldehyde + L-Alanine (R04152, EC 2.6.1.37). Catalysed by 2-aminoethylphosphonate-pyruvate transaminase: phnW (BRPE67_ACDS06770).

This pathway is Phosphonate and phosphinate metabolism - Caballeronia cordobensis.
KEGG pathway bue00440
Class: Metabolism > Metabolism of other amino acids
